GMP biosynthesis in Pelagibacterium halotolerans B2

Class: Purine metabolism. Proteins placed by automatic annotation (unreviewed entries).

Sub-pathway: GMP from XMP (L-Gln route)
Step 1 of 1: GMP synthase (glutamine-hydrolyzing) (EC 6.3.5.2). Genes: guaA (KKY_978, G4RFX0)
  XMP + L-glutamine + ATP + H2O = GMP + L-glutamate + AMP + diphosphate + 2 H(+) [RHEA:11680]
